Organism: Eikenella corrodens KCOM 3110, genome GCF_003990355.1 (Betaproteobacteria); 3 of 4 orthologous groups of one pathway present.

- SerC, Phosphoserine aminotransferase (COG1932; EC 2.6.1.52): ELB75_RS05785 (WP_241236118.1, 397 aa)
  (1) O-phospho-L-serine + 2-oxoglutarate = 3-phosphooxypyruvate + L-glutamate. (2) 4-(phosphooxy)-L-threonine + 2-oxoglutarate = (R)-3-hydroxy-2-oxo-4-phosphooxybutanoate + L-glutamate
- SerB, Phosphoserine phosphatase (COG0560; EC 3.1.3.3): ELB75_RS07000 (WP_126983314.1, 219 aa)
  (1) O-phospho-L-serine + H2O = L-serine + phosphate. (2) O-phospho-D-serine + H2O = D-serine + phosphate
- GlyA, Glycine/serine hydroxymethyltransferase (COG0112; EC 2.1.2.1): ELB75_RS07030 (WP_126983318.1, 416 aa)
  (6R)-5,10-methylene-5,6,7,8-tetrahydrofolate + glycine + H2O = (6S)-5,6,7,8-tetrahydrofolate + L-serine
Not found in this genome: SerA (COG0111)

Pathway or system: Serine biosynthesis.
